Butanoate metabolism - Bradyrhizobium genosp. P
KEGG pathway bgep00650
Organism: Bradyrhizobium genosp. P (Prokaryotes > Bacteria > Alphaproteobacteria > Bradyrhizobium)
Derived from the reference map by orthology, which does not show that the pathway is active here.
Class: Metabolism > Carbohydrate metabolism

## Ketone body biosynthesis, acetyl-CoA => acetoacetate/3-hydroxybutyrate/acetone (module M00088, partly present)
Step 1: Acetyl-CoA <=> Acetoacetyl-CoA. 2 Acetyl-CoA <=> CoA + Acetoacetyl-CoA (R00238, EC 2.3.1.9). Catalysed by acetyl-CoA C-acetyltransferase: ACP2YO_10700, ACP2YO_15095, ACP2YO_19580, ACP2YO_27720, ACP2YO_27790, ACP2YO_31815, ACP2YO_42070, ACP2YO_45225, ACP2YO_47225.
Step 2: Acetoacetyl-CoA + Acetyl-CoA => (S)-3-Hydroxy-3-methylglutaryl-CoA. Reaction R01978. No gene is listed for this step.
Step 3: (S)-3-Hydroxy-3-methylglutaryl-CoA => Acetoacetate + Acetyl-CoA. (S)-3-Hydroxy-3-methylglutaryl-CoA <=> Acetyl-CoA + Acetoacetate (R01360, EC 4.1.3.4). Catalysed by hydroxymethylglutaryl-CoA lyase: ACP2YO_00840, ACP2YO_25285.
Step 4: Acetoacetate <=> (R)-3-Hydroxybutanoate. (R)-3-Hydroxybutanoate + NAD+ <=> Acetoacetate + NADH + H+ (R01361, EC 1.1.1.30). Catalysed by 3-hydroxybutyrate dehydrogenase: ACP2YO_05375.
Step 5: From the product of step 3: Acetoacetate => Acetone. Acetoacetate <=> Acetone + CO2 (R01366, EC 4.1.1.4). Catalysed by acetoacetate decarboxylase: ACP2YO_09055, ACP2YO_27730.

## GABA (gamma-Aminobutyrate) shunt (module M00027, partly present)
Step 1: L-Glutamate => 4-Aminobutanoate. Reaction R00261. No gene is listed for this step.
Step 2: 4-Aminobutanoate <=> Succinate semialdehyde. 4-Aminobutanoate + 2-Oxoglutarate <=> Succinate semialdehyde + L-Glutamate (R01648, EC 2.6.1.19). Catalysed by 4-aminobutyrate aminotransferase / (S)-3-amino-2-methylpropionate transaminase / 5-aminovalerate transaminase: gabT (ACP2YO_35790).
Step 3: Succinate semialdehyde => Succinate. Succinate semialdehyde + NAD+ + H2O <=> Succinate + NADH + H+ (R00713, EC 1.2.1.16). Catalysed by succinate-semialdehyde dehydrogenase / glutarate-semialdehyde dehydrogenase: ACP2YO_00180, ACP2YO_35780. Alternatively: Succinate semialdehyde + NADP+ + H2O <=> Succinate + NADPH + H+ (R00714, EC 1.2.1.16, 1.2.1.79). Catalysed by succinate-semialdehyde dehydrogenase / glutarate-semialdehyde dehydrogenase: ACP2YO_00180, ACP2YO_35780.

## Further reactions
* Acetoacetate <=> Acetoacetyl-CoA. Succinyl-CoA + Acetoacetate <=> Succinate + Acetoacetyl-CoA (R00410, EC 2.8.3.5). Catalysed by 3-oxoacid CoA-transferase subunit A: ACP2YO_06275; 3-oxoacid CoA-transferase subunit B: ACP2YO_06280.
* Acetoacetate => Acetoacetyl-CoA. ATP + Acetoacetate + CoA <=> AMP + Diphosphate + Acetoacetyl-CoA (R01357, EC 6.2.1.16). Catalysed by acetoacetyl-CoA synthetase: ACP2YO_02630, ACP2YO_42285.
* Propan-2-ol <=> Acetone. Propan-2-ol + NAD+ <=> Acetone + NADH + H+ (R10703, EC 1.1.1.-). Catalysed by NAD+-dependent secondary alcohol dehydrogenase Adh1: ACP2YO_14755.
* Methyl acetate => Methanol. Methyl acetate + H2O <=> Acetate + Methanol (R10705, EC 3.1.1.114). Catalysed by methyl acetate hydrolase: ACP2YO_00195, ACP2YO_47630.
* Succinate <=> Fumarate. Quinone + Succinate <=> Hydroquinone + Fumarate (R02164, EC 1.3.5.1). Catalysed by succinate dehydrogenase flavoprotein subunit: sdhA (ACP2YO_01865); succinate dehydrogenase iron-sulfur subunit: ACP2YO_01860; succinate dehydrogenase cytochrome b subunit: sdhC (ACP2YO_01875); succinate dehydrogenase membrane anchor subunit: sdhD (ACP2YO_01870).
* (R)-Malate <=> Pyruvate. (R)-Malate + NAD+ <=> Pyruvate + CO2 + NADH + H+ (R00215, EC 1.1.1.83). Catalysed by tartrate dehydrogenase/decarboxylase / D-malate dehydrogenase: ACP2YO_31905.
* Pyruvate => (S)-2-Acetolactate. (S)-2-Acetolactate + CO2 <=> 2 Pyruvate (R00226, EC 2.2.1.6). Catalysed by acetolactate synthase I/II/III large subunit: ACP2YO_05245, ACP2YO_07730, ACP2YO_13585, ACP2YO_28175, ACP2YO_31660, ACP2YO_37665, ACP2YO_39095, ACP2YO_39430, ACP2YO_41370; acetolactate synthase I/III small subunit: ilvN (ACP2YO_37655).
* (S)-2-Acetolactate => (R)-Acetoin. (S)-2-Acetolactate <=> (R)-Acetoin + CO2 (R02948, EC 4.1.1.5). Catalysed by acetolactate decarboxylase: budA (ACP2YO_28730).
* (R)-Acetoin <=> (R,R)-Butane-2,3-diol. (R,R)-Butane-2,3-diol + NAD+ <=> (R)-Acetoin + NADH + H+ (R02946, EC 1.1.1.4). Catalysed by meso-butanediol dehydrogenase / (S,S)-butanediol dehydrogenase / diacetyl reductase: ACP2YO_33945.
* Diacetyl => (R)-Acetoin. (R)-Acetoin + NAD+ <=> Diacetyl + NADH + H+ (R02855, EC 1.1.1.303). Catalysed by meso-butanediol dehydrogenase / (S,S)-butanediol dehydrogenase / diacetyl reductase: ACP2YO_33945.
* Diacetyl => (S)-Acetoin. Diacetyl + NADH + H+ <=> (S)-Acetoin + NAD+ (R09078, EC 1.1.1.304). Catalysed by meso-butanediol dehydrogenase / (S,S)-butanediol dehydrogenase / diacetyl reductase: ACP2YO_33945.
* (S)-Acetoin <=> (S,S)-Butane-2,3-diol. (S,S)-Butane-2,3-diol + NAD+ <=> (S)-Acetoin + NADH + H+ (R03707, EC 1.1.1.76). Catalysed by meso-butanediol dehydrogenase / (S,S)-butanediol dehydrogenase / diacetyl reductase: ACP2YO_33945.
* Pyruvate => Acetyl-CoA. 2 Reduced ferredoxin + Acetyl-CoA + CO2 + 2 H+ <=> 2 Oxidized ferredoxin + Pyruvate + CoA (R01196, EC 1.2.7.11). Catalysed by 2-oxoglutarate/2-oxoacid ferredoxin oxidoreductase subunit alpha: ACP2YO_38820; 2-oxoglutarate/2-oxoacid ferredoxin oxidoreductase subunit beta: ACP2YO_38825.
* Crotonoyl-CoA => Butanoyl-CoA. Butanoyl-CoA + NAD+ <=> Crotonoyl-CoA + NADH + H+ (R01171, EC 1.3.1.44). Catalysed by enoyl-[acyl-carrier protein] reductase / trans-2-enoyl-CoA reductase (NAD+): fabV (ACP2YO_00340).
* Crotonoyl-CoA <=> (S)-3-Hydroxybutanoyl-CoA. (S)-3-Hydroxybutanoyl-CoA <=> Crotonoyl-CoA + H2O (R03026, EC 4.2.1.150, 4.2.1.17). Catalysed by enoyl-CoA hydratase: ACP2YO_28705, ACP2YO_31335; short-chain-enoyl-CoA hydratase: ACP2YO_07915, ACP2YO_36040, ACP2YO_41635; 3-hydroxyacyl-CoA dehydrogenase / enoyl-CoA hydratase / 3-hydroxybutyryl-CoA epimerase: ACP2YO_10705, ACP2YO_45220.
* (S)-3-Hydroxybutanoyl-CoA <=> Acetoacetyl-CoA. (S)-3-Hydroxybutanoyl-CoA + NAD+ <=> Acetoacetyl-CoA + NADH + H+ (R01975, EC 1.1.1.35). Catalysed by 3-hydroxyacyl-CoA dehydrogenase / enoyl-CoA hydratase / 3-hydroxybutyryl-CoA epimerase: ACP2YO_10705, ACP2YO_45220; 3-hydroxyacyl-CoA dehydrogenase: ACP2YO_45600.
* (S)-3-Hydroxybutanoyl-CoA <=> Acetoacetyl-CoA. (S)-3-Hydroxybutanoyl-CoA + NADP+ <=> Acetoacetyl-CoA + NADPH + H+ (R01976, EC 1.1.1.157). Catalysed by 3-hydroxybutyryl-CoA dehydrogenase: ACP2YO_05645, ACP2YO_24010, ACP2YO_29505, ACP2YO_33490.
* (S)-3-Hydroxybutanoyl-CoA <=> (R)-3-Hydroxybutanoyl-CoA (R03276, EC 5.1.2.3). Catalysed by 3-hydroxyacyl-CoA dehydrogenase / enoyl-CoA hydratase / 3-hydroxybutyryl-CoA epimerase: ACP2YO_10705, ACP2YO_45220.
* (R)-3-Hydroxybutanoyl-CoA <=> Acetoacetyl-CoA. (R)-3-Hydroxybutanoyl-CoA + NADP+ <=> Acetoacetyl-CoA + NADPH + H+ (R01977, EC 1.1.1.36). Catalysed by acetoacetyl-CoA reductase: ACP2YO_35935, phbB (ACP2YO_47220).
* (R)-3-Hydroxybutanoyl-CoA <=> Crotonoyl-CoA. (R)-3-Hydroxybutanoyl-CoA <=> Crotonoyl-CoA + H2O (R03027, EC 4.2.1.55). Catalysed by 3-hydroxybutyryl-CoA dehydratase: ACP2YO_31430.
* (R)-3-Hydroxybutanoyl-CoA <=> Poly-beta-hydroxybutyrate. n (R)-3-Hydroxybutanoyl-CoA <=> Poly-beta-hydroxybutyrate + n CoA (R04254, EC 2.3.1.304). Catalysed by poly[(R)-3-hydroxyalkanoate] polymerase subunit PhaC: ACP2YO_07750, ACP2YO_25640, ACP2YO_32035.
* Poly-beta-hydroxybutyrate <=> (R)-3-((R)-3-Hydroxybutanoyloxy)butanoate. Poly-beta-hydroxybutyrate + H2O <=> Poly[(R)-3-hydroxybutanoate]x + (R)-3-((R)-3-Hydroxybutanoyloxy)butanoate (R05118, EC 3.1.1.75). Catalysed by poly(3-hydroxybutyrate) depolymerase: ACP2YO_38660, ACP2YO_47430.
* Maleic acid <=> Fumarate (R01087, EC 5.2.1.1). Catalysed by maleate isomerase: ACP2YO_13465.
* 2-Hydroxyglutarate <=> 2-Hydroxyglutaryl-CoA. Acetyl-CoA + 2-Hydroxyglutarate <=> Acetate + 2-Hydroxyglutaryl-CoA (R04000, EC 2.8.3.12). Catalysed by glutaconate CoA-transferase, subunit A: ACP2YO_07475; glutaconate CoA-transferase, subunit B: ACP2YO_07480.
* meso-2,3-Butanediol <=> (R)-Acetoin. meso-2,3-Butanediol + NAD+ <=> (R)-Acetoin + NADH + H+ (R10505, EC 1.1.1.-). Catalysed by meso-butanediol dehydrogenase / (S,S)-butanediol dehydrogenase / diacetyl reductase: ACP2YO_33945.
* Propane => Propan-2-ol. Propane + NADH + H+ + Oxygen <=> Propan-2-ol + NAD+ + H2O (R10702, EC 1.14.13.227). Catalysed by propane 2-monooxygenase large subunit: ACP2YO_14770, ACP2YO_37040; propane 2-monooxygenase small subunit: ACP2YO_14780, ACP2YO_37050; propane monooxygenase reductase component: ACP2YO_14775, ACP2YO_37045; propane monooxygenase coupling protein: ACP2YO_14785, ACP2YO_37055.
